Gut microbiome atlas model msp_1700: Streptomycin biosynthesis
Organism: unclassified Erysipelatoclostridium (metagenomic species pangenome msp_1700)
3 reactions.
The model file names no subsystems; reactions are grouped by the subsystem or pathway that their identifiers have in BiGG, VMH, KEGG or MetaCyc, so a group may be only a fragment of its pathway.

- ATP + D-Glucose → ADP + D-glucose-6-phosphate in the cytosol. ATP:D-glucose 6-phosphotransferase (EC 2.7.1.1, 2.7.1.2), no gene assigned.
- NADH + H+ + 2-Inosose → NAD + L-Inositol in the cytosol. myo-Inositol:NAD+ 2-oxidoreductase (EC 1.1.1.18), no gene assigned.
- H2O + Inositol 3-phosphate → Phosphate + H+ + L-Inositol in the cytosol. 1D-myo-Inositol 3-phosphate phosphahydrolase (EC 3.1.3.25), no gene assigned.